DTDP-L-rhamnose biosynthesis in Mycobacteroides stephanolepidis

Class: Carbohydrate biosynthesis. Proteins placed by automatic annotation (unreviewed entries).

Other members. Genes: MSTE_03746 (A0A1Z4F1K1)
